Pathway: Nitrogen metabolism - Burkholderia stagnalis
KEGG pathway bstg00910
Organism: Burkholderia stagnalis (Prokaryotes > Bacteria > Betaproteobacteria > Burkholderia)
The steps and any description are KEGG's general ones. This genome's genes are matched to them by orthology.
Class: Metabolism > Energy metabolism

The biological process of the nitrogen cycle is a complex interplay among many microorganisms catalyzing different reactions, where nitrogen is found in various oxidation states ranging from +5 in nitrate to -3 in ammonia. The core nitrogen cycle involves four reduction pathways and two oxidation pathways. Nitrogen fixation is the process of reducing atmospheric molecular nitrogen to ammonia, a biologically useful reduced form incorporated into amino acids and other vital compounds. The ability of fixing atmospheric nitrogen by the nitrogenase enzyme complex is present in restricted prokaryotes (diazotrophs). The other reduction pathways are assimilatory nitrate reduction and dissimilatory nitrate reduction both for conversion to ammonia, and denitrification. Denitrification is a respiration in which nitrate or nitrite is reduced as a terminal electron acceptor under low oxygen or anoxic conditions, producing gaseous nitrogen compounds (N2, NO and N2O) to the atmosphere. The two oxidation pathways are nitrification and anaerobic ammonium oxidation (anammox). Nitrification is the oxidation of ammonia (NH3) with oxygen into nitrite followed by the oxidation of nitrite into nitrate. The first step is performed by ammonia-oxidizing microorganisms (e.g., Nitrosomonas and Nitrosococcus) and the second step by nitrite-oxidizing microorganisms (e.g., Nitrobacter). Anammox is a biochemical process of oxidizing ammonium (NH4+) into dinitrogen gas (N2) using nitrite as an electron acceptor. It occurs in the anammoxosome, a membrane bound compartment inside the cytoplasm, of anammox bacteria (e.g., Planctomycetes).

Reactions:
Nitrite => Ammonia. Ammonia + 3 NAD+ + 2 H2O <=> Nitrite + 3 NADH + 3 H+ (R00787, EC 1.7.1.15). Catalysed by nitrite reductase (NADH) large subunit: WT74_27530; nitrite reductase (NADH) small subunit: WT74_27525.
Carbamoyl phosphate => Carbamate. ATP + Carbamate <=> ADP + Carbamoyl phosphate (R01395, EC 2.7.2.2). Catalysed by carbamate kinase: WT74_28295.
Ammonia => L-Glutamine. ATP + L-Glutamate + Ammonia <=> ADP + Orthophosphate + L-Glutamine (R00253, EC 6.3.1.2). Catalysed by glutamine synthetase: glnA (WT74_11225), WT74_11345, WT74_15780, WT74_29650, WT74_30690.
L-Glutamate <=> Ammonia. L-Glutamate + NAD+ + H2O <=> 2-Oxoglutarate + Ammonia + NADH + H+ (R00243, EC 1.4.1.2, 1.4.1.3). Catalysed by glutamate dehydrogenase (NAD(P)+): WT74_03290, WT74_27235; glutamate dehydrogenase: WT74_28300.
L-Glutamate <=> Ammonia. L-Glutamate + NADP+ + H2O <=> 2-Oxoglutarate + Ammonia + NADPH + H+ (R00248, EC 1.4.1.13, 1.4.1.3). Catalysed by glutamate dehydrogenase (NAD(P)+): WT74_03290, WT74_27235; glutamate synthase (NADPH) large chain: WT74_01995; glutamate synthase (NADPH) small chain: gltD (WT74_02000).
L-Glutamine => L-Glutamate. 2 L-Glutamate + NADP+ <=> L-Glutamine + 2-Oxoglutarate + NADPH + H+ (R00114, EC 1.4.1.13). Catalysed by glutamate synthase (NADPH) large chain: WT74_01995; glutamate synthase (NADPH) small chain: gltD.
CO2 => HCO3-. HCO3- + H+ <=> CO2 + H2O (R10092, EC 4.2.1.1). Catalysed by carbonic anhydrase: WT74_11940, WT74_15485, WT74_20900, WT74_27845; carbonic anhydrase: WT74_10990.
HCO3- + Cyanate => Carbamate. Cyanate + H+ + HCO3- <=> CO2 + Carbamate (R03546, EC 4.2.1.104). Catalysed by cyanate lyase: WT74_20895.
2-Nitropropane => Nitrite. Ethylnitronate + Oxygen + Reduced FMN <=> Acetaldehyde + Nitrite + FMN + H2O (R00025, EC 1.13.12.16). Catalysed by nitronate monooxygenase: WT74_01305, WT74_03870, WT74_09275, WT74_15655, WT74_29745.

Other genes on the map:
WT74_03280: MFS transporter [K02575]
WT74_27535: MFS transporter [K02575]

Compounds on the reference map, across all species:
Oxygen; CO2; Ammonia; L-Glutamate; Formate; L-Glutamine; Nitrite; Carbamoyl phosphate; Hydroxylamine; Nitrate; HCO3-; Formamide; Nitric oxide; Nitrogen; Nitrile; Nitrous oxide; Cyanate; Carbamate; Hydrazine; Nitroalkane

Related pathways:
Arginine biosynthesis; Alanine, aspartate and glutamate metabolism; Cyanoamino acid metabolism; Glyoxylate and dicarboxylate metabolism; Methane metabolism; Other carbon fixation pathways
